Organism: Rattus norvegicus (translated from human by orthology)

Regulation collected from pathway and interaction resources:
1. A6J4J4 activates [this gene product] [PhosphoSite, SIGNOR, SPIKE, iPTMnet; PMID 30612738, 17525332]
2. Dmpk acts on [this gene product] [HPRD, PhosphoPoint, SPIKE; PMID 16713569]
3. Trib2 acts on [this gene product] [HPRD, PhosphoPoint, SPIKE; PMID 16713569]
4. Signalling regulators without a cited paper, each acts on [this gene product]: Trim24 [PhosphoPoint]
5. Binding partners, no direction known: A0A0G2JTD0 [HPRD, SPIKE; PMID 16713569]; A0A0G2JZP9 [HPRD, SPIKE; PMID 15231748, 16713569]; A0A0G2K483 [HPRD, SPIKE; PMID 16713569]; A0A8I5Y501 [HPRD, SPIKE; PMID 16713569]; A0A8I5ZU27 [HPRD, SPIKE; PMID 16713569]; A0A8I5ZUZ5 [HPRD, SPIKE; PMID 16713569]; A0A8I5ZX99 [HPRD, SPIKE; PMID 16713569]; A0A8I5ZYG7 [HPRD, SPIKE; PMID 16713569]; A0A8I6A7F7 [HPRD, SPIKE; PMID 16713569]; A0A8I6A8H9 [HPRD, SPIKE; PMID 16169070, 16713569]; A0A8I6AK47 [HPRD, SPIKE; PMID 16713569]; A0A8I6GE34 [HPRD, SPIKE; PMID 16713569, 17145710]; A0A8I6GLQ0 [HPRD, SPIKE; PMID 16713569]; A6HBA4 [HPRD, SPIKE; PMID 16713569]; A6HCY6 [HPRD, SPIKE; PMID 16713569]; A6HDS9 [HPRD, SPIKE; PMID 16713569]; A6HP67 [HPRD, Lit-BM-17, SPIKE; PMID 16713569, 16169070]; A6HR90 [HPRD, SPIKE; PMID 16713569]; A6HSQ5 [HPRD, SPIKE; PMID 16713569]; A6HU20 [HPRD, SPIKE; PMID 16713569]; A6HYX0 [HPRD, SPIKE; PMID 16713569, 17145710]; A6HZK7 [HPRD, Lit-BM-17, SPIKE; PMID 16713569]; A6IJN7 [HPRD, SPIKE; PMID 16713569]; A6IMJ4 [HPRD, SPIKE; PMID 16713569, 17145710]; A6IN41 [HPRD, SPIKE; PMID 16713569]; A6IPA6 [HPRD, SPIKE; PMID 16713569]; A6IRI2 [HPRD, SPIKE; PMID 16713569]; A6J094 [HPRD, Lit-BM-17, SPIKE; PMID 16713569]; A6J5Q3 [HPRD, SPIKE; PMID 16713569]; [this gene product] [HINT, HPRD, IntAct, Lit-BM-17; PMID 11001934, 23459205, 16713569]
6. Binding partners, no direction known: A6K2P7 [HPRD, SPIKE; PMID 16713569]; A6KA51 [HPRD, SPIKE; PMID 16713569]; A6KE60 [HPRD, SPIKE; PMID 16713569]; A6KL57 [HPRD, SPIKE; PMID 16713569]; Adpgk [HPRD, SPIKE; PMID 16713569]; Areg [HPRD, SPIKE; PMID 16713569]; Arl4c [HPRD, SPIKE; PMID 16713569]; Atp5if1 [HPRD, SPIKE; PMID 16713569]; Atp5mk [HPRD, SPIKE; PMID 16713569]; Atxn1 [BioGRID, HINT, HPRD, Lit-BM-17, SPIKE; PMID 11001934, 16713569]; Bpifa1 [HPRD, SPIKE; PMID 16713569]; C1qtnf1 [HPRD, SPIKE; PMID 16713569]; C5h1orf94 [HPRD, SPIKE; PMID 16713569, 17145710]; Cacna1g [HPRD, SPIKE; PMID 16713569]; Ccdc107 [HPRD, SPIKE; PMID 16713569, 17145710]; Ccdc134 [HPRD, SPIKE; PMID 16713569]; Ccdc136 [HPRD, SPIKE; PMID 16713569]; Cdsn [HPRD, SPIKE; PMID 16713569]; Cend1 [HPRD, SPIKE; PMID 16713569, 17145710]; Col8a1 [HPRD, SPIKE; PMID 16713569]; Copb1 [HPRD, SPIKE; PMID 16713569]; Cpsf6 [HPRD, SPIKE; PMID 16713569]; Cript [HPRD, SPIKE; PMID 16713569, 17145710]; Cstf2 [HPRD, SPIKE; PMID 16713569]; Cstf2t [HPRD, SPIKE; PMID 16713569]; Cyb5r1 [HPRD, SPIKE; PMID 16713569]; Dazap2 [HPRD, SPIKE; PMID 16713569]; Dkk3 [HPRD, SPIKE; PMID 16713569]; Eapp [HPRD, SPIKE; PMID 16713569]; Edn1 [HPRD, SPIKE; PMID 16713569]
7. Binding partners, no direction known: Eef1a1 [HPRD, SPIKE; PMID 16169070, 16713569]; Eef1a1l1 [HPRD, SPIKE; PMID 16169070, 16713569]; Eef1a1l2 [HPRD, SPIKE; PMID 16169070, 16713569]; Elf5 [HPRD, SPIKE; PMID 16713569]; Epdr1 [HPRD, SPIKE; PMID 16713569]; Erp29 [HPRD, SPIKE; PMID 16713569]; F7EW79 [HPRD, SPIKE; PMID 16713569]; F7F4N6 [HPRD, Lit-BM-17, SPIKE; PMID 16713569]; Fa2h [HPRD, SPIKE; PMID 16713569]; Gdi1 [HPRD, SPIKE; PMID 16713569]; Gkap1 [HPRD, SPIKE; PMID 16713569]; Gpx7 [HPRD, SPIKE; PMID 16713569]; Hgs [HPRD, SPIKE; PMID 16713569]; Hk2 [HPRD, SPIKE; PMID 16713569]; Hspa13 [HINT, HPRD, SPIKE; PMID 35914814, 16713569]; Hspa5 [HINT, Lit-BM-17; PMID 11162551, 26496610]; Igfbp6 [HPRD, SPIKE; PMID 16713569]; Immt [HPRD, SPIKE; PMID 16713569]; Itpripl1 [HPRD, SPIKE; PMID 16713569]; Lat2 [HPRD, SPIKE; PMID 16713569]; Mdk [HPRD, SPIKE; PMID 16713569]; Mief2 [HPRD, SPIKE; PMID 16713569]; Mllt6 [HPRD, Lit-BM-17, SPIKE; PMID 16713569]; Mydgf [HPRD, SPIKE; PMID 16713569]; Nae1 [HPRD, SPIKE; PMID 16169070, 16713569]; Nomo1 [HPRD, SPIKE; PMID 16713569]; Nphp1 [HPRD, SPIKE; PMID 16713569]; Nxf1 [HPRD, SPIKE; PMID 16713569]; Oat [HPRD, SPIKE; PMID 16713569]; Pbxip1 [HPRD, SPIKE; PMID 16713569]
8. Binding partners, no direction known: Pcdh8 [HPRD, SPIKE; PMID 16713569]; Pdia5 [HPRD, SPIKE; PMID 16713569]; Pdlim7 [HPRD, Lit-BM-17, SPIKE; PMID 16713569]; Pip4k2b [HPRD, SPIKE; PMID 16713569]; Pnma1 [HPRD, SPIKE; PMID 16713569]; Ppib [HPRD, SPIKE; PMID 16713569]; Ppic [HPRD, SPIKE; PMID 16713569]; Ptn [HPRD, Lit-BM-17, SPIKE; PMID 16169070, 16713569]; Ptprn [HPRD, SPIKE; PMID 16713569]; Ptprn2 [HPRD, SPIKE; PMID 16713569]; Qsox1 [HPRD, SPIKE; PMID 16713569]; Rad23a [HPRD, SPIKE; PMID 16713569]; Rbm10 [HPRD, SPIKE; PMID 16713569]; Ric8a [HPRD, SPIKE; PMID 16713569, 17145710]; Rnf11l2 [HPRD, SPIKE; PMID 15231748, 16713569]; Rnps1 [HPRD, SPIKE; PMID 16713569]; Robo2 [HPRD, SPIKE; PMID 16713569]; Rpn1 [HPRD, SPIKE; PMID 16713569]; Rsrc2 [HPRD, SPIKE; PMID 16713569]; Runx1t1 [HPRD, SPIKE; PMID 16713569]; Rxra [HPRD, SPIKE; PMID 16169070, 16713569]; Scaf1 [HPRD, SPIKE; PMID 16713569]; Scg2 [HPRD, SPIKE; PMID 16713569]; Serpine1 [HPRD, SPIKE; PMID 16713569]; Smad9 [HPRD, SPIKE; PMID 15231748, 16713569]; Spag8 [HPRD, SPIKE; PMID 16713569]; Spint1 [HPRD, SPIKE; PMID 16713569]; Spp1 [HINT, HPRD, Lit-BM-17, SPIKE; PMID 11162551, 16713569]; Srsf2 [HPRD, SPIKE; PMID 16713569]; Stam2 [HPRD, SPIKE; PMID 16713569]
9. Binding partners, no direction known: Supt20h [HPRD, SPIKE; PMID 16713569]; Tff1 [HPRD, SPIKE; PMID 16713569]; Tgfb1i1 [HPRD, SPIKE; PMID 16713569]; Timd2 [HPRD, SPIKE; PMID 16713569]; Tnrc6b [HPRD, SPIKE; PMID 16713569, 17145710]; Traf2 [HPRD, SPIKE; PMID 16713569]; Ubqln1 [HINT, HPRD, IntAct, Lit-BM-17, SPIKE; PMID 23459205, 16713569]; Ubr7 [HPRD, SPIKE; PMID 16713569]; Unc119 [HPRD, SPIKE; PMID 16169070, 16713569]; Uros [HPRD, SPIKE; PMID 16713569]; Vip [HPRD, SPIKE; PMID 16713569]; Wac [HPRD, SPIKE; PMID 16713569]; Ywhaq [DOMINO, HPRD, SPIKE; PMID 16713569]; Zfp13 [HPRD, Lit-BM-17, SPIKE; PMID 16713569]; Zg16b [HPRD, SPIKE; PMID 16713569]

Target: A6J690
Identifier: A6J690